# Cell cycle organisation > cell cycle control > regulation > MuvB/DREAM regulatory complexes > component LIN52-like

Organism: Carica papaya
Source: MapMan bin assignment (PLAZA 5.0)

Genes assigned to this bin (1):
- Cpa.g.sc20.204

Identifier: 13.1.2.1.2
Parent bin: Cell cycle organisation > cell cycle control > regulation > MuvB/DREAM regulatory complexes
